Tryptophan metabolism - Azospira restricta
KEGG pathway ares00380
Organism: Azospira restricta (Prokaryotes > Bacteria > Betaproteobacteria > Azospira)
Projected from a reference pathway through KEGG orthologs, so not all of it need apply to this organism.
Class: Metabolism > Amino acid metabolism

Reactions:
  3-Hydroxyanthranilate => Cinnavalininate. 2 3-Hydroxyanthranilate + 4 Oxygen <=> Cinnavalininate + 2 Superoxide + 2 Hydrogen peroxide + 2 H+ (R02670, EC 1.11.1.6). Catalysed by catalase: IWH25_09810.
  Indolepyruvate => Indole-3-acetaldehyde. Indolepyruvate <=> Indole-3-acetaldehyde + CO2 (R01974, EC 4.1.1.74). Catalysed by indolepyruvate decarboxylase: ipdC (IWH25_13915).
  Indole-3-acetaldehyde => Indole-3-acetate. Indole-3-acetaldehyde + NAD+ + H2O <=> Indole-3-acetate + NADH + H+ (R02678, EC 1.2.1.3). Catalysed by aldehyde dehydrogenase (NAD+): IWH25_02645, IWH25_10800.
  2-Oxoadipate => Glutaryl-CoA. 2-Oxoadipate + CoA + NAD+ <=> Glutaryl-CoA + CO2 + NADH + H+ (R01933, EC 1.2.1.-). Catalysed by dihydrolipoyl dehydrogenase: lpdA (IWH25_00035), lpdA (IWH25_14905); 2-oxoglutarate dehydrogenase E2 component (dihydrolipoamide succinyltransferase): odhB (IWH25_14910).
  Glutaryl-CoA => Crotonoyl-CoA. Glutaryl-CoA + Electron-transferring flavoprotein <=> Crotonoyl-CoA + Reduced electron-transferring flavoprotein + CO2 (R02488, EC 1.3.8.6). Catalysed by glutaryl-CoA dehydrogenase: IWH25_08050.
  Crotonoyl-CoA => (S)-3-Hydroxybutanoyl-CoA. (S)-3-Hydroxybutanoyl-CoA <=> Crotonoyl-CoA + H2O (R03026, EC 4.2.1.17). Catalysed by enoyl-CoA hydratase: IWH25_13395; 3-hydroxyacyl-CoA dehydrogenase / enoyl-CoA hydratase / 3-hydroxybutyryl-CoA epimerase: IWH25_06215.
  (S)-3-Hydroxybutanoyl-CoA => Acetoacetyl-CoA. (S)-3-Hydroxybutanoyl-CoA + NAD+ <=> Acetoacetyl-CoA + NADH + H+ (R01975, EC 1.1.1.35). Catalysed by 3-hydroxyacyl-CoA dehydrogenase / enoyl-CoA hydratase / 3-hydroxybutyryl-CoA epimerase: IWH25_06215.
  Acetoacetyl-CoA => Acetyl-CoA. 2 Acetyl-CoA <=> CoA + Acetoacetyl-CoA (R00238, EC 2.3.1.9). Catalysed by acetyl-CoA C-acetyltransferase: IWH25_03940, IWH25_06205, IWH25_08875.
  5-Hydroxyindoleacetaldehyde => 5-Hydroxyindoleacetate. 5-Hydroxyindoleacetaldehyde + NAD+ + H2O <=> 5-Hydroxyindoleacetate + H+ + NADH (R04903, EC 1.2.1.3). Catalysed by aldehyde dehydrogenase (NAD+): IWH25_02645, IWH25_10800.
